Methane metabolism - Paenibacillus kyungheensis
KEGG pathway pka00680
Organism: Paenibacillus kyungheensis (Prokaryotes > Bacteria > Bacilli > Paenibacillus)
Projected from a reference pathway through KEGG orthologs, so not all of it need apply to this organism.
Only part of this genome's gene assignments is listed here.
Class: Metabolism > Energy metabolism

Methane is metabolized principally by methanotrophs and methanogens in the global carbon cycle. Methanotrophs consume methane as the only source of carbon, while methanogens produce methane as a metabolic byproduct. Methylotrophs, which are microorganisms that can obtain energy for growth by oxidizing one-carbon compounds, such as methanol and methane, are situated between methanotrophs and methanogens. Methanogens can obtain energy for growth by converting a limited number of substrates to methane under anaerobic conditions. Three types of methanogenic pathways are known: CO2 to methane, methanol to methane, and acetate to methane. Methanogens use 2-mercaptoethanesulfonate (CoM; coenzyme M) as the terminal methyl carrier in methanogenesis and have four enzymes for CoM biosynthesis. Coenzyme B-Coenzyme M heterodisulfide reductase (Hdr), requiring for the final reaction steps of methanogenic pathway, is divided into two types: cytoplasmic HdrABC in most methanogens and membrane-bound HdrED in Methanosarcina species. In methanotrophs and methyltrophs methane is oxidized to form formaldehyde, which is at the diverging point for further oxidation to CO2 for energy source and assimilation for biosynthesis. There are three pathways that convert formaldehyde to C2 or C3 compounds: serine pathway, ribulose monophosphate pathway, and xylulose monophosphate pathway. The first two pathways are found in prokaryotes and the third is found in yeast. As a special case of methylotrophs, various amines can be used as carbon sources in trimethylamine metabolism.

Formaldehyde assimilation, ribulose monophosphate pathway (module M00345, complete in this genome)
Step 1: D-Ribulose 5-phosphate + Formaldehyde <=> D-arabino-Hex-3-ulose 6-phosphate (R05338, EC 4.1.2.43). Catalysed by 3-hexulose-6-phosphate synthase: PQ456_03510, hxlA (PQ456_14780).
Step 2: D-arabino-Hex-3-ulose 6-phosphate <=> D-Fructose 6-phosphate (R05339, EC 5.3.1.27). Catalysed by 6-phospho-3-hexuloisomerase: hxlB (PQ456_03515), hxlB (PQ456_14785).
Step 3: D-Fructose 6-phosphate => D-Fructose 1,6-bisphosphate. ATP + D-Fructose 6-phosphate <=> ADP + D-Fructose 1,6-bisphosphate (R00756, EC 2.7.1.11). Catalysed by 6-phosphofructokinase 1: pfkA (PQ456_07750).
Step 4: D-Fructose 1,6-bisphosphate <=> D-Glyceraldehyde 3-phosphate. D-Fructose 1,6-bisphosphate <=> Glycerone phosphate + D-Glyceraldehyde 3-phosphate (R01068, EC 4.1.2.13). Catalysed by fructose-bisphosphate aldolase, class II: fba (PQ456_00485), PQ456_22575.

Serine biosynthesis, glycerate-3P => serine (module M00020, complete in this genome)
Step 1: 3-Phospho-D-glycerate => 3-Phosphonooxypyruvate. 3-Phospho-D-glycerate + NAD+ <=> 3-Phosphonooxypyruvate + NADH + H+ (R01513, EC 1.1.1.95). Catalysed by D-3-phosphoglycerate dehydrogenase / 2-oxoglutarate reductase: serA (PQ456_14205), PQ456_15785.
Step 2: 3-Phosphonooxypyruvate => O-Phospho-L-serine. O-Phospho-L-serine + 2-Oxoglutarate <=> 3-Phosphonooxypyruvate + L-Glutamate (R04173, EC 2.6.1.52). Catalysed by phosphoserine aminotransferase: serC (PQ456_06880).
Step 3: O-Phospho-L-serine => L-Serine. O-Phospho-L-serine + H2O <=> L-Serine + Orthophosphate (R00582, EC 3.1.3.3). Catalysed by phosphoserine phosphatase: PQ456_12945.

Formaldehyde assimilation, xylulose monophosphate pathway (module M00344, partly present)
Step 1: Formaldehyde => Glycerone. Reaction R01440.
Step 2: Glycerone => Glycerone phosphate. ATP + Glycerone <=> ADP + Glycerone phosphate (R01011, EC 2.7.1.29). Catalysed by triose/dihydroxyacetone kinase / FAD-AMP lyase (cyclizing): dhaK (PQ456_12205).
Step 3: Glycerone phosphate <=> D-Fructose 1,6-bisphosphate. Reaction R01068 (fba, PQ456_22575), as in step 4 of module M00345.
Step 4: D-Fructose 1,6-bisphosphate => D-Fructose 6-phosphate. D-Fructose 1,6-bisphosphate + H2O <=> D-Fructose 6-phosphate + Orthophosphate (R00762, EC 3.1.3.11). Catalysed by fructose-1,6-bisphosphatase II: glpX (PQ456_11810).

Further reactions
  Glycine => L-Serine. 5,10-Methylenetetrahydrofolate + Glycine + H2O <=> Tetrahydrofolate + L-Serine (R00945, EC 2.1.2.1). Catalysed by glycine hydroxymethyltransferase: PQ456_20050.
  2-Phospho-D-glycerate <=> Phosphoenolpyruvate. 2-Phospho-D-glycerate <=> Phosphoenolpyruvate + H2O (R00658, EC 4.2.1.11). Catalysed by enolase 1/2/3: eno (PQ456_00770).
  Phosphoenolpyruvate => Oxaloacetate. Orthophosphate + Oxaloacetate <=> H2O + Phosphoenolpyruvate + CO2 (R00345, EC 4.1.1.31). Catalysed by phosphoenolpyruvate carboxylase: ppc (PQ456_18970).
  Oxaloacetate => (S)-Malate. (S)-Malate + NAD+ <=> Oxaloacetate + NADH + H+ (R00342, EC 1.1.1.37). Catalysed by malate dehydrogenase: mdh (PQ456_07310).
  Acetate <=> Acetyl phosphate. ATP + Acetate <=> ADP + Acetyl phosphate (R00315, EC 2.7.2.1). Catalysed by acetate kinase: PQ456_13880.
  Acetate <=> Acetyl-CoA. ATP + Acetate + CoA <=> AMP + Diphosphate + Acetyl-CoA (R00235, EC 6.2.1.1). Catalysed by acetyl-CoA synthetase: acsA (PQ456_09965), PQ456_10800.
  (2R)-3-Sulfolactate => 3-Sulfopyruvate. (2R)-3-Sulfolactate + NAD+ <=> 3-Sulfopyruvate + NADH + H+ (R07136, EC 1.1.1.37). Catalysed by malate dehydrogenase: mdh.
  L-Serine => 5,10-Methylenetetrahydromethanopterin. L-Serine + 5,6,7,8-Tetrahydromethanopterin <=> 5,10-Methylenetetrahydromethanopterin + Glycine + H2O (R09099, EC 2.1.2.1). Catalysed by glycine hydroxymethyltransferase: PQ456_20050.
  2-Phospho-D-glycerate <=> 3-Phospho-D-glycerate (R01518, EC 5.4.2.11, 5.4.2.12). Catalysed by 2,3-bisphosphoglycerate-dependent phosphoglycerate mutase: PQ456_04215, gpmA (PQ456_21130); 2,3-bisphosphoglycerate-independent phosphoglycerate mutase: gpmI (PQ456_00765); 2,3-bisphosphoglycerate-dependent phosphoglycerate mutase: PQ456_17645.
  Formate => CO2. Formate + NAD+ <=> H+ + CO2 + NADH (R00519, EC 1.17.1.9). Catalysed by formate dehydrogenase major subunit: fdhF (PQ456_04570), fdhF (PQ456_16350).
  S-(Hydroxymethyl)glutathione => S-Formylglutathione. S-(Hydroxymethyl)glutathione + NAD+ <=> S-Formylglutathione + NADH + H+ (R06983, EC 1.1.1.284). Catalysed by S-(hydroxymethyl)glutathione dehydrogenase / alcohol dehydrogenase: PQ456_11855.

Modules complete in this genome
  Serine biosynthesis, glycerate-3P => serine (M00020)
  Formaldehyde assimilation, ribulose monophosphate pathway (M00345)
